Pathway: Polyketide sugar unit biosynthesis - Spongiibacter nanhainus
KEGG pathway snan00523
Organism: Spongiibacter nanhainus (Prokaryotes > Bacteria > other Gammaproteobacteria > Spongiibacter)
The steps and any description are KEGG's general ones. This genome's genes are matched to them by orthology.
Only part of this genome's gene assignments is listed here.
Class: Metabolism > Metabolism of terpenoids and polyketides

## dTDP-L-Rha biosynthesis, Glc-1P => dTDP-L-Rha (module M00793, complete in this genome)
Step 1: D-Glucose 1-phosphate => dTDP-glucose. dTTP + D-Glucose 1-phosphate <=> Diphosphate + dTDP-glucose (R02328, EC 2.7.7.24). Catalysed by glucose-1-phosphate thymidylyltransferase: rfbA (I6N98_06215).
Step 2: dTDP-glucose => dTDP-4-oxo-6-deoxy-D-glucose. dTDP-glucose <=> dTDP-4-oxo-6-deoxy-D-glucose + H2O (R06513, EC 4.2.1.46). Catalysed by dTDP-glucose 4,6-dehydratase: rfbB (I6N98_06210).
Step 3: dTDP-4-oxo-6-deoxy-D-glucose <=> dTDP-4-dehydro-beta-L-rhamnose (R06514, EC 5.1.3.13). Catalysed by dTDP-4-dehydrorhamnose 3,5-epimerase: rfbC (I6N98_06220).
Step 4: dTDP-4-dehydro-beta-L-rhamnose => dTDP-L-rhamnose. Reaction R02777.

## Modules complete in this genome
  dTDP-L-Rha biosynthesis, Glc-1P => dTDP-L-Rha (M00793)
